Tyrosine metabolism - Salinicoccus bachuensis
KEGG pathway sbah00350
Organism: Salinicoccus bachuensis (Prokaryotes > Bacteria > Bacilli > Salinicoccus)
Derived from the reference map by orthology, which does not show that the pathway is active here.
Only part of this genome's gene assignments is listed here.
Class: Metabolism > Amino acid metabolism

## Reactions
- 2-Hydroxy-5-carboxymethylmuconate semialdehyde <=> 5-Carboxymethyl-2-hydroxymuconate. 2-Hydroxy-5-carboxymethylmuconate semialdehyde + NAD+ + H2O <=> 5-Carboxymethyl-2-hydroxymuconate + NADH + H+ (R04418, EC 1.2.1.60). Catalysed by 5-carboxymethyl-2-hydroxymuconic-semialdehyde dehydrogenase: hpaE (RQP18_12095).
- 4-Hydroxyphenylacetaldehyde => 4-Hydroxyphenylethanol. 4-Hydroxyphenylethanol + NAD+ <=> 4-Hydroxyphenylacetaldehyde + NADH + H+ (R04304, EC 1.1.1.90). Catalysed by aryl-alcohol dehydrogenase: RQP18_11905.
- L-Tyrosine <=> 3-(4-Hydroxyphenyl)pyruvate. L-Tyrosine + H2O + NAD+ <=> 3-(4-Hydroxyphenyl)pyruvate + Ammonia + NADH + H+ (R09830, EC 1.4.1.20). Catalysed by phenylalanine dehydrogenase: RQP18_12135.
- 3,4-Dihydroxyphenylethyleneglycol <=> 3,4-Dihydroxymandelaldehyde. 3,4-Dihydroxyphenylethyleneglycol + NAD+ <=> 3,4-Dihydroxymandelaldehyde + NADH + H+ (R04880, EC 1.1.1.1). Catalysed by S-(hydroxymethyl)glutathione dehydrogenase / alcohol dehydrogenase: RQP18_07805.
